Aminoacyl-tRNA synthetases in Paraneptunicella aestuarii NBU2194

Genome GCF_019900845.1 (Gammaproteobacteria); 21 of 26 orthologous groups present.

- AlaS, Alanyl-tRNA synthetase (COG0013; EC 6.1.1.7): KIH87_RS14685 (WP_232358603.1, 865 aa)
- AsnS, Aspartyl/asparaginyl-tRNA synthetase (COG0017; EC 6.1.1.22): KIH87_RS08980 (WP_232361195.1, 465 aa)
- ArgS, Arginyl-tRNA synthetase (COG0018; EC 6.1.1.19): KIH87_RS06425 (WP_232360708.1, 578 aa)
- AspS, Aspartyl-tRNA synthetase (COG0173; EC 6.1.1.12): KIH87_RS11380 (WP_232357992.1, 593 aa)
- CysS, Cysteinyl-tRNA synthetase (COG0215; EC 6.1.1.16): KIH87_RS06980 (WP_232360815.1, 459 aa)
- GatA, Asp-tRNAAsn/Glu-tRNAGln amidotransferase A subunit or related amidase (COG0154; EC 6.3.5.7): KIH87_RS02825 (WP_232360029.1, 500 aa)
- GlyS, Glycyl-tRNA synthetase beta subunit (COG0751; EC 6.1.1.14): KIH87_RS00035 (WP_232359502.1, 692 aa)
- GlyQ, Glycyl-tRNA synthetase alpha subunit (COG0752; EC 6.1.1.14): KIH87_RS00040 (WP_232359503.1, 302 aa)
- HisS, Histidyl-tRNA synthetase (COG0124; EC 6.1.1.21): KIH87_RS03485 (WP_232360146.1, 428 aa)
- IleS, Isoleucyl-tRNA synthetase (COG0060; EC 6.1.1.5): KIH87_RS06450 (WP_232360712.1, 942 aa)
- LeuS, Leucyl-tRNA synthetase (COG0495; EC 6.1.1.4): KIH87_RS06185 (WP_232360667.1, 861 aa)
- LysU, Lysyl-tRNA synthetase (class II) (COG1190; EC 6.1.1.6): KIH87_RS06735 (WP_232360767.1, 514 aa)
- MetG, Methionyl-tRNA synthetase (COG0143; EC 6.1.1.10): KIH87_RS14185 (WP_232361493.1, 675 aa), KIH87_RS15135 (WP_232358688.1, 649 aa)
- PheS, Phenylalanyl-tRNA synthetase alpha subunit (COG0016; EC 6.1.1.20): KIH87_RS10870 (WP_232357903.1, 326 aa)
- PheT, Phenylalanyl-tRNA synthetase beta subunit (COG0072; EC 6.1.1.20): KIH87_RS10865 (WP_232357902.1, 798 aa)
- ProS, Prolyl-tRNA synthetase (COG0442; EC 6.1.1.15): KIH87_RS05815 (WP_232360596.1, 570 aa)
- SerS, Seryl-tRNA synthetase (COG0172; EC 6.1.1.11): KIH87_RS11175 (WP_232357956.1, 431 aa)
- TrpS, Tryptophanyl-tRNA synthetase (COG0180; EC 6.1.1.2): KIH87_RS18005 (WP_232359231.1, 334 aa)
- TyrS, Tyrosyl-tRNA synthetase (COG0162; EC 6.1.1.1): KIH87_RS03100 (WP_232360076.1, 399 aa)
- ThrS, Threonyl-tRNA synthetase (COG0441; EC 6.1.1.3): KIH87_RS10895 (WP_232357908.1, 636 aa)
- ValS, Valyl-tRNA synthetase (COG0525; EC 6.1.1.9): KIH87_RS18305 (WP_232359289.1, 922 aa)
Not found in this genome: GatB (COG0064), GatC (COG0721), GRS1 (COG0423), LysS (COG1384), SepRS (COG2024)
